Organism: Sutterella megalosphaeroides 6FBBBH3, genome GCF_003609995.1 (Betaproteobacteria); 2 of 10 orthologous groups of one pathway present.

- MetE, Methionine synthase II (cobalamin-independent) (COG0620; EC 2.1.1.14): S6FBBBH3_RS05000 (WP_120176702.1, 374 aa)
- MetK, S-adenosylmethionine synthetase (COG0192; EC 2.5.1.6): S6FBBBH3_RS00675 (WP_120175898.1, 392 aa)
Not found in this genome: ThrA (COG0460), MetA (COG1897), MetC (COG0626), MET2 (COG2021), MET17 (COG2873), MetH1 (COG0646), MetH2 (COG1410), MetK2 (COG1812)

Pathway or system: Methionine biosynthesis.
